Glycerol degradation via glycerol kinase pathway in Leucobacter luti

Class: Polyol metabolism. Proteins placed by automatic annotation (unreviewed entries).

Sub-pathway: sn-glycerol 3-phosphate from glycerol
Step 1 of 1: glycerol kinase (EC 2.7.1.30). Genes: glpK (EV139_2106, A0A4Q7TUT1), glpK (EDF62_1431, A0A4R6S1M5)
  glycerol + ATP = sn-glycerol 3-phosphate + ADP + H(+) [RHEA:21644]
